Organism: Methylocystis bryophila. Proteins placed by automatic annotation (unreviewed entries).

Sub-pathway: glycolate from 2-phosphoglycolate
Step 1 of 1: phosphoglycolate phosphatase (EC 3.1.3.18). Genes: B1812_12075 (A0A1W6MVR2)
  2-phosphoglycolate + H2O = glycolate + phosphate [RHEA:14369]

Pathway: glycolate biosynthesis (organic acid metabolism) in Methylocystis bryophila.
